Glycerolipid metabolism - Cytobacillus sp. BC1816
KEGG pathway cyx00561
Organism: Cytobacillus sp. BC1816 (Prokaryotes > Bacteria > Bacilli > Cytobacillus)
Genes are placed on KEGG's reference pathway by orthology. The organism may not use every step.
Only part of this genome's gene assignments is listed here.
Class: Metabolism > Lipid metabolism

[Reactions]
* Glycerol => sn-Glycerol 3-phosphate. ATP + Glycerol <=> ADP + sn-Glycerol 3-phosphate (R00847, EC 2.7.1.30). Catalysed by glycerol kinase: glpK (ACR42H_18360).
